L-serine biosynthesis in Streptomyces tateyamensis

Class: Amino-acid biosynthesis. Proteins placed by automatic annotation (unreviewed entries).

Sub-pathway: L-serine from 3-phospho-D-glycerate
Step 1 of 3: phosphoglycerate dehydrogenase (EC 1.1.1.95); 2-oxoglutarate reductase (EC 1.1.1.399). Genes: C7C46_16150 (A0A2V4N341)
  (2R)-3-phosphoglycerate + NAD(+) = 3-phosphooxypyruvate + NADH + H(+) [RHEA:12641]
  (R)-2-hydroxyglutarate + NAD(+) = 2-oxoglutarate + NADH + H(+) [RHEA:49612]
Step 2 of 3: phosphoserine transaminase (EC 2.6.1.52). Genes: serC (C7C46_06415, A0A2V4P5C5)
  O-phospho-L-serine + 2-oxoglutarate = 3-phosphooxypyruvate + L-glutamate [RHEA:14329]
  4-(phosphooxy)-L-threonine + 2-oxoglutarate = (R)-3-hydroxy-2-oxo-4-phosphooxybutanoate + L-glutamate [RHEA:16573]
Step 3 of 3: phosphoserine phosphatase (EC 3.1.3.3). Genes: serB (C7C46_23800, A0A2V4P0Y5)
  O-phospho-L-serine + H2O = L-serine + phosphate [RHEA:21208]
  O-phospho-D-serine + H2O = D-serine + phosphate [RHEA:24873]
